XMP biosynthesis via de novo pathway in Alkanindiges hydrocarboniclasticus

Class: Purine metabolism. Proteins placed by automatic annotation (unreviewed entries).

Sub-pathway: XMP from IMP
Step 1 of 1: IMP dehydrogenase (EC 1.1.1.205). Genes: guaB (BKE30_07745, A0A1S8CWG8)
  IMP + NAD(+) + H2O = XMP + NADH + H(+) [RHEA:11708]
